Nutrient uptake > nitrogen assimilation > systemic nitrogen signalling > signalling polypeptide (CEPD)
Beta vulgaris, MapMan bin assignment (PLAZA 5.0)

Identifier: 25.1.1.3
Parent bin: Nutrient uptake > nitrogen assimilation > systemic nitrogen signalling

Genes assigned to this bin (1):
- EL10Ac3g06753
